# Coenzyme metabolism > FMN/FAD biosynthesis

Organism: Chondrus crispus
Source: MapMan bin assignment (Mercator4 X4, Ensembl Plants 39)

Coenzyme metabolism > FMN/FAD biosynthesis > lumazine synthase (RibE) (1):
CHC_T00007345001

Coenzyme metabolism > FMN/FAD biosynthesis > riboflavin synthase (RibC) (1):
CHC_T00004285001

Coenzyme metabolism > FMN/FAD biosynthesis > FAD pyrophosphatase (1):
CHC_T00003017001

Identifier: 7.10
Parent bin: Coenzyme metabolism
Child terms with annotated genes: Coenzyme metabolism > FMN/FAD biosynthesis > lumazine synthase (RibE) (1); Coenzyme metabolism > FMN/FAD biosynthesis > riboflavin synthase (RibC) (1); Coenzyme metabolism > FMN/FAD biosynthesis > FAD pyrophosphatase (1)
